Organism: Aspergillus campestris IBT 28561. Proteins placed by automatic annotation (unreviewed entries).

Sub-pathway: D-glyceraldehyde 3-phosphate and glycerone phosphate from D-glucose
Step 1 of 4: hexokinase (EC 2.7.1.1). Genes: P168DRAFT_291113 (A0A2I1CZ79)
  a D-hexose + ATP = a D-hexose 6-phosphate + ADP + H(+) [RHEA:22740]
  D-fructose + ATP = D-fructose 6-phosphate + ADP + H(+) [RHEA:16125]
Step 2 of 4: glucose-6-phosphate isomerase (EC 5.3.1.9). Genes: pgi (P168DRAFT_193080, A0A2I1CZ21)
  alpha-D-glucose 6-phosphate = beta-D-fructose 6-phosphate [RHEA:11816]
Step 3 of 4: 6-phosphofructokinase (EC 2.7.1.11). Genes: P168DRAFT_292437 (A0A2I1CXM2)
  beta-D-fructose 6-phosphate + ATP = beta-D-fructose 1,6-bisphosphate + ADP + H(+) [RHEA:16109]
Step 4 of 4: fructose-bisphosphate aldolase (EC 4.1.2.13). Genes: P168DRAFT_228999 (A0A2I1DES8), P168DRAFT_286537 (A0A2I1DEU7)
  beta-D-fructose 1,6-bisphosphate = D-glyceraldehyde 3-phosphate + dihydroxyacetone phosphate [RHEA:14729]

Sub-pathway: D-glyceraldehyde 3-phosphate from glycerone phosphate
Step 1 of 1: triose-phosphate isomerase (EC 5.3.1.1). Genes: P168DRAFT_290644 (A0A2I1D0T8), P168DRAFT_290514 (A0A2I1D3K2)
  D-glyceraldehyde 3-phosphate = dihydroxyacetone phosphate [RHEA:18585]

Sub-pathway: pyruvate from D-glyceraldehyde 3-phosphate
Step 1 of 5: glyceraldehyde-3-phosphate dehydrogenase (phosphorylating) (EC 1.2.1.12); glyceraldehyde-3-phosphate dehydrogenase (NAD(P)(+)) (phosphorylating) (EC 1.2.1.59). Genes: P168DRAFT_278227 (A0A2I1DFK8)
  D-glyceraldehyde 3-phosphate + phosphate + NAD(+) = (2R)-3-phospho-glyceroyl phosphate + NADH + H(+) [RHEA:10300]
Step 3 of 5: phosphoglycerate mutase (2,3-diphosphoglycerate-dependent) (EC 5.4.2.11); phosphoglycerate mutase (2,3-diphosphoglycerate-independent) (EC 5.4.2.12). Genes: P168DRAFT_277892 (A0A2I1DEK4)
  (2R)-2-phosphoglycerate = (2R)-3-phosphoglycerate [RHEA:15901]
Step 4 of 5: phosphopyruvate hydratase (EC 4.2.1.11). Genes: P168DRAFT_281691 (A0A2I1D2D6)
  (2R)-2-phosphoglycerate = phosphoenolpyruvate + H2O [RHEA:10164]
Step 5 of 5: pyruvate kinase (EC 2.7.1.40). Genes: P168DRAFT_239078 (A0A2I1CY24)
  pyruvate + ATP = phosphoenolpyruvate + ADP + H(+) [RHEA:18157]

Not placed at a step:
Other members. Genes: P168DRAFT_321700 (A0A2I1CUI6), P168DRAFT_283716 (A0A2I1CWE8), P168DRAFT_233508 (A0A2I1D6H9)

Pathway: glycolysis (carbohydrate degradation) in Aspergillus campestris IBT 28561.
